Pathway: Glycolysis / Gluconeogenesis - Empedobacter brevis
KEGG pathway ebv00010
Organism: Empedobacter brevis (Prokaryotes > Bacteria > Bacteroidota > Empedobacter)
Projected from a reference pathway through KEGG orthologs, so not all of it need apply to this organism.
Class: Metabolism > Carbohydrate metabolism

[Gluconeogenesis, oxaloacetate => fructose-6P (module M00003, complete in this genome)]
(1) Oxaloacetate => Phosphoenolpyruvate. ATP + Oxaloacetate <=> ADP + Phosphoenolpyruvate + CO2 (R00341, EC 4.1.1.49). Catalysed by phosphoenolpyruvate carboxykinase (ATP): pckA (F0358_04280).
(2) Phosphoenolpyruvate <=> 2-Phospho-D-glycerate. 2-Phospho-D-glycerate <=> Phosphoenolpyruvate + H2O (R00658, EC 4.2.1.11). Catalysed by enolase 1/2/3: F0358_01070.
(3) 2-Phospho-D-glycerate <=> 3-Phospho-D-glycerate (R01518, EC 5.4.2.12). Catalysed by 2,3-bisphosphoglycerate-independent phosphoglycerate mutase: F0358_07070.
(4) 3-Phospho-D-glycerate <=> 3-Phospho-D-glyceroyl phosphate. ATP + 3-Phospho-D-glycerate <=> ADP + 3-Phospho-D-glyceroyl phosphate (R01512, EC 2.7.2.3). Catalysed by phosphoglycerate kinase: F0358_04560.
(5) 3-Phospho-D-glyceroyl phosphate <=> D-Glyceraldehyde 3-phosphate. D-Glyceraldehyde 3-phosphate + Orthophosphate + NAD+ <=> 3-Phospho-D-glyceroyl phosphate + NADH + H+ (R01061, EC 1.2.1.12). Catalysed by glyceraldehyde 3-phosphate dehydrogenase (phosphorylating): F0358_00870, gap (F0358_11025).
(6) D-Glyceraldehyde 3-phosphate <=> Glycerone phosphate (R01015, EC 5.3.1.1). Catalysed by triosephosphate isomerase (TIM): F0358_01565.
(7) Glycerone phosphate + D-Glyceraldehyde 3-phosphate <=> D-Fructose 1,6-bisphosphate. D-Fructose 1,6-bisphosphate <=> Glycerone phosphate + D-Glyceraldehyde 3-phosphate (R01068, EC 4.1.2.13). Catalysed by fructose-bisphosphate aldolase, class II: fbaA (F0358_07805).
(8) D-Fructose 1,6-bisphosphate => D-Fructose 6-phosphate. D-Fructose 1,6-bisphosphate + H2O <=> D-Fructose 6-phosphate + Orthophosphate (R00762, EC 3.1.3.11). Catalysed by fructose-1,6-bisphosphatase I: F0358_03610.

[Pyruvate oxidation, pyruvate => acetyl-CoA (module M00307, complete in this genome)]
(1) Pyruvate + Thiamin diphosphate => 2-(alpha-Hydroxyethyl)thiamine diphosphate. Pyruvate + Thiamin diphosphate <=> 2-(alpha-Hydroxyethyl)thiamine diphosphate + CO2 (R00014, EC 1.2.4.1). Catalysed by pyruvate dehydrogenase E1 component subunit alpha: pdhA (F0358_01690); pyruvate dehydrogenase E1 component subunit beta: F0358_05790.
(2) 2-(alpha-Hydroxyethyl)thiamine diphosphate + Enzyme N6-(lipoyl)lysine <=> [Dihydrolipoyllysine-residue acetyltransferase] S-acetyldihydrolipoyllysine + Thiamin diphosphate (R03270, EC 1.2.4.1). Catalysed by pyruvate dehydrogenase E1 component subunit alpha: pdhA; pyruvate dehydrogenase E1 component subunit beta: F0358_05790.
(3) [Dihydrolipoyllysine-residue acetyltransferase] S-acetyldihydrolipoyllysine <=> Acetyl-CoA + Enzyme N6-(dihydrolipoyl)lysine. Acetyl-CoA + Enzyme N6-(dihydrolipoyl)lysine <=> CoA + [Dihydrolipoyllysine-residue acetyltransferase] S-acetyldihydrolipoyllysine (R02569, EC 2.3.1.12). Catalysed by pyruvate dehydrogenase E2 component (dihydrolipoyllysine-residue acetyltransferase): F0358_01685.
- Alternative to steps 1-3: Pyruvate => Acetyl-CoA. Pyruvate + CoA + NAD+ <=> Acetyl-CoA + CO2 + NADH + H+ (R00209, EC 1.2.1.104). Catalysed by pyruvate dehydrogenase E1 component subunit alpha: pdhA; pyruvate dehydrogenase E1 component subunit beta: F0358_05790; dihydrolipoyl dehydrogenase: lpdA (F0358_11940), lpdA (F0358_14350); pyruvate dehydrogenase E2 component (dihydrolipoyllysine-residue acetyltransferase): F0358_01685.
(4) Enzyme N6-(dihydrolipoyl)lysine <=> Enzyme N6-(lipoyl)lysine. Enzyme N6-(dihydrolipoyl)lysine + NAD+ <=> Enzyme N6-(lipoyl)lysine + NADH + H+ (R07618, EC 1.8.1.4). Catalysed by dihydrolipoyl dehydrogenase: lpdA.

[Glycolysis (Embden-Meyerhof pathway), glucose => pyruvate (module M00001, partly present)]
(1) alpha-D-Glucose => alpha-D-Glucose 6-phosphate. Reaction R01786 or R02189 or R09085. No gene is listed for this step.
(2) alpha-D-Glucose 6-phosphate <=> D-Fructose 6-phosphate (R13199, EC 5.3.1.9). Catalysed by glucose-6-phosphate isomerase: F0358_04020.
(3) D-Fructose 6-phosphate => D-Fructose 1,6-bisphosphate. ATP + D-Fructose 6-phosphate <=> ADP + D-Fructose 1,6-bisphosphate (R00756, EC 2.7.1.11). Catalysed by 6-phosphofructokinase 1: pfkA (F0358_11030).
(4) D-Fructose 1,6-bisphosphate <=> Glycerone phosphate + D-Glyceraldehyde 3-phosphate. Reaction R01068 (fbaA), as in step 7 of module M00003.
(5) Glycerone phosphate <=> D-Glyceraldehyde 3-phosphate. Reaction R01015 (F0358_01565), as in step 6 of module M00003.
(6) D-Glyceraldehyde 3-phosphate <=> 3-Phospho-D-glyceroyl phosphate. Reaction R01061 (F0358_00870, gap), as in step 5 of module M00003.
(7) 3-Phospho-D-glyceroyl phosphate <=> 3-Phospho-D-glycerate. Reaction R01512 (F0358_04560), as in step 4 of module M00003.
(8) 3-Phospho-D-glycerate <=> 2-Phospho-D-glycerate. Reaction R01518 (F0358_07070), as in step 3 of module M00003.
(9) 2-Phospho-D-glycerate <=> Phosphoenolpyruvate. Reaction R00658 (F0358_01070), as in step 2 of module M00003.
(10) Phosphoenolpyruvate => Pyruvate. ATP + Pyruvate <=> ADP + Phosphoenolpyruvate (R00200, EC 2.7.1.40). Catalysed by pyruvate kinase: pyk (F0358_04255).

[Further reactions]
- alpha-D-Glucose 6-phosphate <=> beta-D-Glucose 6-phosphate (R02739, EC 5.3.1.9). Catalysed by glucose-6-phosphate isomerase: F0358_04020.
- alpha-D-Glucose 6-phosphate <=> beta-D-Fructose 6-phosphate (R02740, EC 5.3.1.9). Catalysed by glucose-6-phosphate isomerase: F0358_04020.
- Acetate => Acetyl-CoA. ATP + Acetate + CoA <=> AMP + Diphosphate + Acetyl-CoA (R00235, EC 6.2.1.1). Catalysed by acetyl-CoA synthetase: acs (F0358_08620).
- Acetaldehyde <=> Acetate. Acetaldehyde + NAD+ + H2O <=> Acetate + NADH + H+ (R00710, EC 1.2.1.3). Catalysed by aldehyde dehydrogenase (NAD+): F0358_13815.
- Acetaldehyde <=> Acetate. Acetaldehyde + NADP+ + H2O <=> Acetate + NADPH + H+ (R00711, EC 1.2.1.-). Catalysed by aldehyde dehydrogenase: F0358_04870.
- Ethanol <=> Acetaldehyde. Ethanol + NADP+ <=> Acetaldehyde + NADPH + H+ (R00746, EC 1.1.1.2). Catalysed by alcohol dehydrogenase (NADP+): F0358_04075.
- D-Glucose 1-phosphate <=> alpha-D-Glucose 6-phosphate (R00959, EC 5.4.2.2). Catalysed by phosphoglucomutase: F0358_02070.

[Modules complete in this genome]
- Glycolysis, core module involving three-carbon compounds (M00002)
- Gluconeogenesis, oxaloacetate => fructose-6P (M00003)
- Pyruvate oxidation, pyruvate => acetyl-CoA (M00307)
